# RNA processing > organelle RNA modification > C-to-U RNA editing > RNA editing factor *(MORF)

Organism: Solanum tuberosum
Source: MapMan bin assignment (Mercator4 v7, UniTato)

Genes assigned to this bin (7):
- Soltu.DM.12G030060
- Soltu.DM.05G025510
- Soltu.DM.06G001960
- Soltu.DM.10G002680
- Soltu.DM.01G020890
- Soltu.DM.02G019310
- Soltu.DM.02G018750

Identifier: 15.7.3.1
Parent bin: RNA processing > organelle RNA modification > C-to-U RNA editing
